Murein Biosynthesis in Palleronia marisminoris CECT 7066
Subsystem of EMBL GEMs Palleronia marisminoris CECT 7066, a genome-scale metabolic model of Palleronia marisminoris CECT 7066. It holds 11 reactions and 8 genes.
The model file names no subsystems; reactions are grouped by the subsystem or pathway that their identifiers have in BiGG, VMH, KEGG or MetaCyc, so a group may be only a fragment of its pathway.

reaction | equation | compartment | EC | gene rule | PMID
MDDCP5pp: Murein D,D-carboxypeptidase (murein5p3p) (periplasm) | H2O + Two linked disacharide pentapeptide and tripeptide murein units (uncrosslinked, middle of chain) => D-Alanine + Two linked disacharide tetrapeptide and tripeptide murein units (uncrosslinked, middle of chain) | periplasm | 3.4.16.4 | WP_085853503.1 or WP_085853660.1 or WP_085853719.1 | -
MPTG: Murein polymerizing transglycosylase | 2 Undecaprenyl-diphospho-N-acetylmuramoyl-(N-acetylglucosamine)-L-ala-D-glu-meso-2,6-diaminopimeloyl-D-ala-D-ala [cytosol] => 2 H+ [cytosol] + 2 Undecaprenyl diphosphate [cytosol] + Two linked disacharide pentapeptide murein units (uncrosslinked, middle of chain) [periplasm] | several | - | WP_085852329.1 or WP_085852849.1 or WP_085854380.1 | -
MCTP1App: Murein crosslinking transpeptidase 1A:(A2pm->D-ala) (periplasm) | Two linked disacharide pentapeptide murein units (uncrosslinked, middle of chain) => D-Alanine + Two disacharide linked murein units, pentapeptide crosslinked tetrapeptide (A2pm->D-ala) (middle of chain) | periplasm | - | WP_085852849.1 or WP_085854747.1 | -
MDDCP1pp: Murein D,D-carboxypeptidase (murein5px4p) (periplasm) | H2O + Two disacharide linked murein units, pentapeptide crosslinked tetrapeptide (A2pm->D-ala) (middle of chain) => D-Alanine + Two disacharide linked murein units, tetrapeptide corsslinked tetrapeptide (A2pm->D-ala) (middle of chain) | periplasm | 3.4.16.4 | WP_085853503.1 or WP_085853660.1 or WP_085853719.1 | -
MCTP1Bpp: Murein crosslinking transpeptidase 1B:(A2pm->A2pm) (periplasm) | Two linked disacharide pentapeptide murein units (uncrosslinked, middle of chain) => D-Alanyl-D-alanine + Two disacharide linked murein units, pentapeptide corsslinked tripeptide (A2pm->A2pm) (middle of chain) | periplasm | - | WP_085854747.1 | -
MLDCP3App: Murein L,D-carboxypeptidase (murein5px3p) (periplasm) | H2O + Two disacharide linked murein units, pentapeptide corsslinked tripeptide (A2pm->A2pm) (middle of chain) => D-Alanyl-D-alanine + Two disacharide linked murein units, tripeptide crosslinked tripeptide (A2pm->A2pm) (middle of chain) | periplasm | 3.4.17.13 | - | -
MDDCP3pp: Murein D,D-carboxypeptidase (murein5p5p) (periplasm) | H2O + Two linked disacharide pentapeptide murein units (uncrosslinked, middle of chain) => D-Alanine + Two linked disacharide pentapeptide and tetrapeptide murein units (uncrosslinked, middle of chain) | periplasm | 3.4.16.4 | WP_085853503.1 or WP_085853660.1 or WP_085853719.1 | -
MDDCP4pp: Murein D,D-carboxypeptidase (murein5p4p) (periplasm) | H2O + Two linked disacharide pentapeptide and tetrapeptide murein units (uncrosslinked, middle of chain) => D-Alanine + Two linked disacharide tetrapeptide murein units (uncrosslinked, middle of chain) | periplasm | 3.4.16.4 | WP_085853503.1 or WP_085853660.1 or WP_085853719.1 | -
MPTG2: Murein polymerizing transglycosylase 2 (three linked units) | Undecaprenyl-diphospho-N-acetylmuramoyl-(N-acetylglucosamine)-L-ala-D-glu-meso-2,6-diaminopimeloyl-D-ala-D-ala [cytosol] + Two linked disacharide pentapeptide murein units (uncrosslinked, middle of chain) [periplasm] => H+ [cytosol] + Undecaprenyl diphosphate [cytosol] + Three linked disacharide pentapeptide murein units (uncrosslinked, middle of chain) [periplasm] | several | - | WP_085854099.1 | -
MCTP2App: Murein crosslinking transpeptidase 1A:(A2pm->D-ala) (periplasm) | Three linked disacharide pentapeptide murein units (uncrosslinked, middle of chain) => 2 D-Alanine + Three disacharide linked murein units (pentapeptide crosslinked tetrapeptide (A2pm->D-ala) tetrapeptide corsslinked tetrapeptide (A2pm->D-ala)) (middle of chain) | periplasm | - | WP_085852849.1 or WP_085854747.1 | -
MDDCP2pp: Murein D,D-carboxypeptidase (murein5px4px4p) (periplasm) | H2O + Three disacharide linked murein units (pentapeptide crosslinked tetrapeptide (A2pm->D-ala) tetrapeptide corsslinked tetrapeptide (A2pm->D-ala)) (middle of chain) => D-Alanine + Three disacharide linked murein units (tetrapeptide crosslinked tetrapeptide (A2pm->D-ala) & tetrapeptide corsslinked tetrapeptide (A2pm->D-ala)) (middle of chain) | periplasm | 3.4.16.4 | WP_085853503.1 or WP_085853660.1 or WP_085853719.1 | -